Histidine metabolism - Pseudomonadaceae bacterium T75
KEGG pathway pbau00340
Organism: Pseudomonadaceae bacterium T75 (Prokaryotes > Bacteria > other Gammaproteobacteria > unclassified Pseudomonadaceae)
The steps and any description are KEGG's general ones. This genome's genes are matched to them by orthology.
Class: Metabolism > Amino acid metabolism

Histidine biosynthesis, PRPP => histidine (module M00026, complete in this genome)
(1) 5-Phospho-alpha-D-ribose 1-diphosphate <=> 1-(5-Phospho-D-ribosyl)-ATP. 1-(5-Phospho-D-ribosyl)-ATP + Diphosphate <=> ATP + 5-Phospho-alpha-D-ribose 1-diphosphate (R01071, EC 2.4.2.17). Catalysed by ATP phosphoribosyltransferase: hisG (OS670_08690); ATP phosphoribosyltransferase regulatory subunit: OS670_16700.
(2) 1-(5-Phospho-D-ribosyl)-ATP => Phosphoribosyl-AMP. 1-(5-Phospho-D-ribosyl)-ATP + H2O <=> Phosphoribosyl-AMP + Diphosphate (R04035, EC 3.6.1.31). Catalysed by phosphoribosyl-ATP pyrophosphohydrolase: OS670_14350.
(3) Phosphoribosyl-AMP => 5-(5-Phospho-D-ribosylaminoformimino)-1-(5-phosphoribosyl)-imidazole-4-carboxamide. Phosphoribosyl-AMP + H2O <=> 5-(5-Phospho-D-ribosylaminoformimino)-1-(5-phosphoribosyl)-imidazole-4-carboxamide (R04037, EC 3.5.4.19). Catalysed by phosphoribosyl-AMP cyclohydrolase: hisI (OS670_14355).
(4) 5-(5-Phospho-D-ribosylaminoformimino)-1-(5-phosphoribosyl)-imidazole-4-carboxamide <=> N-(5'-Phospho-D-1'-ribulosylformimino)-5-amino-1-(5''-phospho-D-ribosyl)-4-imidazolecarboxamide (R04640, EC 5.3.1.16). Catalysed by phosphoribosylformimino-5-aminoimidazole carboxamide ribotide isomerase: hisA (OS670_13985).
(5) N-(5'-Phospho-D-1'-ribulosylformimino)-5-amino-1-(5''-phospho-D-ribosyl)-4-imidazolecarboxamide => D-erythro-1-(Imidazol-4-yl)glycerol 3-phosphate. N-(5'-Phospho-D-1'-ribulosylformimino)-5-amino-1-(5''-phospho-D-ribosyl)-4-imidazolecarboxamide + L-Glutamine <=> D-erythro-1-(Imidazol-4-yl)glycerol 3-phosphate + 1-(5'-Phosphoribosyl)-5-amino-4-imidazolecarboxamide + L-Glutamate (R04558, EC 4.3.2.10). Catalysed by imidazole glycerol-phosphate synthase subunit HisF: hisF (OS670_13990); imidazole glycerol-phosphate synthase subunit HisH: hisH (OS670_13975).
(6) D-erythro-1-(Imidazol-4-yl)glycerol 3-phosphate => 3-(Imidazol-4-yl)-2-oxopropyl phosphate. D-erythro-1-(Imidazol-4-yl)glycerol 3-phosphate <=> 3-(Imidazol-4-yl)-2-oxopropyl phosphate + H2O (R03457, EC 4.2.1.19). Catalysed by imidazoleglycerol-phosphate dehydratase: hisB (OS670_13970).
(7) 3-(Imidazol-4-yl)-2-oxopropyl phosphate <=> L-Histidinol phosphate. L-Histidinol phosphate + 2-Oxoglutarate <=> 3-(Imidazol-4-yl)-2-oxopropyl phosphate + L-Glutamate (R03243, EC 2.6.1.9). Catalysed by histidinol-phosphate aminotransferase: hisC (OS670_04065), hisC (OS670_08680).
(8) L-Histidinol phosphate => L-Histidinol. L-Histidinol phosphate + H2O <=> L-Histidinol + Orthophosphate (R03013, EC 3.1.3.15). Catalysed by histidinol-phosphatase: OS670_14585.
(9) L-Histidinol => L-Histidinal. L-Histidinol + NAD+ <=> L-Histidinal + NADH + H+ (R03012, EC 1.1.1.23). Catalysed by histidinol dehydrogenase: hisD (OS670_08685).
(10) L-Histidinal => L-Histidine. L-Histidinal + H2O + NAD+ <=> L-Histidine + NADH + H+ (R01163, EC 1.1.1.23). Catalysed by histidinol dehydrogenase: hisD.

Further reactions
  L-Histidine => Urocanate. L-Histidine <=> Urocanate + Ammonia (R01168, EC 4.3.1.3). Catalysed by histidine ammonia-lyase: OS670_09830.
  L-Glutamate + L-Cysteine => gamma-L-Glutamyl-L-cysteine. ATP + L-Glutamate + L-Cysteine <=> ADP + Orthophosphate + gamma-L-Glutamyl-L-cysteine (R00894, EC 6.3.2.2). Catalysed by glutamate---cysteine ligase: gshA (OS670_13720).
  L-Histidine => Hercynine. L-Histidine + 3 S-Adenosyl-L-methionine + H+ <=> Hercynine + 3 S-Adenosyl-L-homocysteine (R01169, EC 2.1.1.44). Catalysed by L-histidine Nalpha-methyltransferase: egtD (OS670_07085).

Modules complete in this genome
  Histidine biosynthesis, PRPP => histidine (M00026)
